One subsystem of EMBL GEMs Kluyvera ascorbata ATCC 33433, a genome-scale metabolic model of Kluyvera ascorbata ATCC 33433: 13 reactions and 25 genes.
The model file names no subsystems; reactions are grouped by the subsystem or pathway that their identifiers have in BiGG, VMH, KEGG or MetaCyc, so a group may be only a fragment of its pathway.

1. Acetate kinase, EC 2.7.2.15
   Acetate + ATP <=> Acetyl phosphate + ADP  (cytosol)
   Genes: WP_035891684.1 or ackA

2. Phosphotransacetylase, EC 2.3.1.8
   Acetyl-CoA + Phosphate <=> Acetyl phosphate + CoA  (cytosol)
   Genes: pta

3. Acetyl-CoA synthetase, EC 6.2.1.1
   Acetate + ATP + CoA => Acetyl-CoA + AMP + Diphosphate  (cytosol)
   Genes: acs

4. Acetaldehyde dehydrogenase (acetylating), EC 1.2.1.10
   Acetaldehyde + CoA + NAD+ <=> Acetyl-CoA + H+ + NADH  (cytosol)
   Genes: WP_035893164.1 or WP_035894784.1 or WP_035896049.1

5. Acetaldehyde dehydrogenase
   Acetyl-CoA + 2 H+ + 2 NADH => CoA + Ethanol + 2 NAD+  (cytosol)
   Genes: WP_035896049.1

6. Alcohol dehydrogenase (ethanol), EC 1.1.1.71
   Ethanol + NAD+ <=> Acetaldehyde + H+ + NADH  (cytosol)
   Genes: WP_035892335.1 or MY052_RS10935 or WP_035894782.1 or WP_035896049.1 or WP_035896976.1

7. Alcohol dehydrogenase  reverse rxn  acetaldehyde   ethanol, EC 1.1.1.71
   Acetaldehyde + H+ + NADH => Ethanol + NAD+  (cytosol)
   Genes: WP_035896976.1

8. (S)-Malate:(acceptor) oxidoreductase, EC 1.1.5.4
   FAD + L-Malate => FADH2 + Oxaloacetate  (cytosol)
   Genes: WP_035892641.1

9. Oxaloacetate decarboxylase, EC 4.1.1.3
   H+ + Oxaloacetate => CO2 + Pyruvate  (cytosol)
   Genes: MY052_RS09885

10. D-lactate dehydrogenase, EC 1.1.1.28
   D-Lactate + NAD+ <=> H+ + NADH + Pyruvate  (cytosol)
   Genes: dld or MY052_RS12760

11. Pyruvate formate lyase, EC 2.3.1.54
   CoA + Pyruvate => Acetyl-CoA + Formate  (cytosol)
   Genes: (pflB and pflA) or (pflA and grcA) or (WP_035892582.1 and WP_035892583.1) or (WP_035894781.1 and WP_035894797.1) or (pflB and pflA and grcA)

12. Pyruvate flavodoxin oxidoreductase, EC 1.2.7.-, 1.2.7.1
   CoA + H+ + Pyruvate + Flavodoxin (oxidized) - obsolete => Acetyl-CoA + CO2 + Flavodoxin (reduced) - obsolete  (cytosol)
   Genes: (WP_035895268.1 and fldB) or (WP_035895268.1 and WP_072011360.1)

13. Pyruvate synthase
   CoA + 2 Flavodoxin semi oxidized + Pyruvate => Acetyl-CoA + CO2 + 2 Flavodoxin reduced + H+  (cytosol)
   Genes: (WP_035895268.1 and fldB) or (WP_035895268.1 and WP_072011360.1)

Genes: WP_035893164.1, WP_035894784.1, WP_035896049.1, WP_035891684.1, ackA, acs, WP_035896976.1, WP_035892335.1, MY052_RS10935, WP_035894782.1, WP_035892641.1, dld, MY052_RS12760, MY052_RS09885, pflB, pflA, grcA, WP_035892582.1, WP_035892583.1, WP_035894781.1, WP_035894797.1, WP_035895268.1, fldB, WP_072011360.1, pta

Subsystem: Pyruvate metabolism